Protein glycosylation in Cryptococcus deneoformans JEC21

Class: Protein modification. Proteins placed by automatic annotation (unreviewed entries).

Member: UDP-N-acetylglucosamine--dolichyl-phosphate N-acetylglucosaminephosphotransferase (EC 2.7.8.15). Genes: CNK00270 (Q5K9Y4)
  a di-trans,poly-cis-dolichyl phosphate + UDP-N-acetyl-alpha-D-glucosamine = an N-acetyl-alpha-D-glucosaminyl-diphospho-di-trans,poly-cis-dolichol + UMP [RHEA:13289]
Member: dolichyl-phosphate-mannose--protein mannosyltransferase (EC 2.4.1.109). Genes: CNJ01930 (Q5KAF1), CND06150 (Q5KHK5)
  a di-trans,poly-cis-dolichyl beta-D-mannosyl phosphate + L-seryl-[protein] = 3-O-(alpha-D-mannosyl)-L-seryl-[protein] + a di-trans,poly-cis-dolichyl phosphate + H(+) [RHEA:17377]
  a di-trans,poly-cis-dolichyl beta-D-mannosyl phosphate + L-threonyl-[protein] = 3-O-(alpha-D-mannosyl)-L-threonyl-[protein] + a di-trans,poly-cis-dolichyl phosphate + H(+) [RHEA:53396]
Member: dolichyl-phosphate beta-D-mannosyltransferase (EC 2.4.1.83). Genes: CNB02480 (Q5KM94)
  a di-trans,poly-cis-dolichyl phosphate + GDP-alpha-D-mannose = a di-trans,poly-cis-dolichyl beta-D-mannosyl phosphate + GDP [RHEA:21184]
Member: dolichyl-diphosphooligosaccharide--protein glycotransferase (EC 2.4.99.18). Genes: CNI01850 (Q5KBP7)
  a di-trans,poly-cis-dolichyl diphosphooligosaccharide + L-asparaginyl-[protein] = N(4)-(oligosaccharide-(1->4)-N-acetyl-beta-D-glucosaminyl-(1->4)-N-acetyl-beta-D-glucosaminyl)-L-asparaginyl-[protein] + a di-trans,poly-cis-dolichyl diphosphate + H(+) [RHEA:22980]
Member: GDP-Man:Man1GlcNAc2-PP-dolichol alpha-1,3-mannosyltransferase (EC 2.4.1.132); GDP-Man:Man2GlcNAc2-PP-dolichol alpha-1,6-mannosyltransferase (EC 2.4.1.257). Genes: CND00660 (Q5KJ50)
  a beta-D-Man-(1->4)-beta-D-GlcNAc-(1->4)-alpha-D-GlcNAc-diphospho-di-trans,poly-cis-dolichol + GDP-alpha-D-mannose = an alpha-D-Man-(1->3)-beta-D-Man-(1->4)-beta-D-GlcNAc-(1->4)-alpha-D-GlcNAc-diphospho-di-trans,poly-cis-dolichol + GDP + H(+) [RHEA:29515]
  an alpha-D-Man-(1->3)-beta-D-Man-(1->4)-beta-D-GlcNAc-(1->4)-alpha-D-GlcNAc-diphospho-di-trans,poly-cis-dolichol + GDP-alpha-D-mannose = an alpha-D-Man-(1->3)-[alpha-D-Man-(1->6)]-beta-D-Man-(1->4)-beta-D-GlcNAc-(1->4)-alpha-D-GlcNAc-diphospho-di-trans,poly-cis-dolichol + GDP + H(+) [RHEA:29519]
Member: dolichyl-P-Man:Man7GlcNAc2-PP-dolichol alpha-1,6-mannosyltransferase (EC 2.4.1.260). Genes: CNC03430 (Q5KKD0)
  an alpha-D-Man-(1->2)-alpha-D-Man-(1->2)-alpha-D-Man-(1->3)-[alpha-D-Man-(1->2)-alpha-D-Man-(1->3)-alpha-D-Man-(1->6)]-beta-D-Man-(1->4)-beta-D-GlcNAc-(1->4)-alpha-D-GlcNAc-diphospho-di-trans,poly-cis-dolichol + a di-trans,poly-cis-dolichyl beta-D-mannosyl phosphate = an alpha-D-Man-(1->2)-alpha-D-Man-(1->2)-alpha-D-Man-(1->3)-[alpha-D-Man-(1->2)-alpha-D-Man-(1->3)-[alpha-D-Man-(1->6)]-alpha-D-Man-(1->6)]-beta-D-Man-(1->4)-beta-D-GlcNAc-(1->4)-alpha-D-GlcNAc-diphospho-di-trans,poly-cis-dolichol + a di-trans,poly-cis-dolichyl phosphate + H(+) [RHEA:29535]
Member: ditrans,polycis-polyprenyl diphosphate synthase [(2E,6E)-farnesyl diphosphate specific] (EC 2.5.1.87). Genes: CNK02945 (A0A0S2M653)
  n isopentenyl diphosphate + (2E,6E)-farnesyl diphosphate = a di-trans,poly-cis-polyprenyl diphosphate + n diphosphate [RHEA:53008]
Member: dolichyl-phosphate-mannose--protein mannosyltransferase (EC 2.4.1.109). Genes: CND01240 (Q5KIZ1)
  a di-trans,poly-cis-dolichyl beta-D-mannosyl phosphate + L-threonyl-[protein] = 3-O-(alpha-D-mannosyl)-L-threonyl-[protein] + a di-trans,poly-cis-dolichyl phosphate + H(+) [RHEA:53396]
  a di-trans,poly-cis-dolichyl beta-D-mannosyl phosphate + L-seryl-[protein] = 3-O-(alpha-D-mannosyl)-L-seryl-[protein] + a di-trans,poly-cis-dolichyl phosphate + H(+) [RHEA:17377]
Other members. Genes: CNL06660 (Q5K877), CNJ01740 (Q5KAG9), CNJ01460 (Q5KAJ6), CNJ00150 (Q5KAX3), CNF00920 (Q5KFQ7), CNC04720 (Q5KK05), CNC00710 (Q5KL55), CNB01480 (Q5KMJ4), CNA04550 (Q5KP16), CNA04065 (A0A0S2LIC1)
